One subsystem of Gut microbiome atlas model msp_1422, a genome-scale metabolic model of unclassified Ruminococcaceae (metagenomic species pangenome msp_1422): 3 reactions.
The model file names no subsystems; reactions are grouped by the subsystem or pathway that their identifiers have in BiGG, VMH, KEGG or MetaCyc, so a group may be only a fragment of its pathway.

1. acetaldehyde:NAD+ oxidoreductase (CoA-acetylating), EC 1.2.1.10
   NAD + CoA + Acetaldehyde => NADH + Acetyl-CoA + H+  (cytosol)

2. Phenylpropanoate:NAD+ delta2-oxidoreductase, EC 1.3.1.31
   NADH + H+ + (E)-Cinnamate => NAD + Phenylpropanoate  (cytosol)

3. Phenylacetate:CoA ligase, EC 6.2.1.30
   ATP + CoA + PACT => PPi + AMP + Phenylacetyl-CoA  (cytosol)

Subsystem: Phenylalanine metabolism